One subsystem of AGORA2 Dorea longicatena ERR1022475, a genome-scale metabolic model of Dorea longicatena ERR1022475, version 2.01: 10 reactions and 13 genes.

- D-Erythrose 4-phosphate + H2O + Phosphoenolpyruvate -> 2-Dehydro-3-deoxy-D-arabino-heptonate 7-phosphate + phosphate in the cytosol. 3-deoxy-D-arabino-heptulosonate 7-phosphate synthetase (EC 4.1.2.15), encoded by unknown gene and ERR1022475.contigs.RAST.CDS.1925 and ERR1022475.contigs.RAST.CDS.3100.
- 2-Dehydro-3-deoxy-D-arabino-heptonate 7-phosphate -> 3-Dehydroquinate + phosphate in the cytosol. 3-dehydroquinate synthase (EC 4.2.3.4), encoded by ERR1022475.contigs.RAST.CDS.3101.
- 3-Dehydroquinate -> 3-Dehydroshikimate + H2O in the cytosol. 3-dehydroquinate dehydratase, irreversible (EC 4.2.1.10), encoded by ERR1022475.contigs.RAST.CDS.2599.
- 3-Dehydroshikimate + H+ + NADPH <-> NADP+ + Shikimate in the cytosol. shikimate dehydrogenase (EC 1.1.1.25), encoded by ERR1022475.contigs.RAST.CDS.2600 or ERR1022475.contigs.RAST.CDS.2596.
- ATP + Shikimate -> ADP + H+ + Shikimate 5-phosphate in the cytosol. shikimate kinase (EC 2.7.1.71), encoded by ERR1022475.contigs.RAST.CDS.3057 or ERR1022475.contigs.RAST.CDS.873.
- Phosphoenolpyruvate + Shikimate 5-phosphate <-> 5-O-(1-Carboxyvinyl)-3-phosphoshikimate + phosphate in the cytosol. 3-phosphoshikimate 1-carboxyvinyltransferase (EC 2.5.1.19), encoded by ERR1022475.contigs.RAST.CDS.2851.
- 5-O-(1-Carboxyvinyl)-3-phosphoshikimate -> chorismate + phosphate in the cytosol. chorismate synthase (EC 4.2.3.5), encoded by ERR1022475.contigs.RAST.CDS.2576.
- L-Arogenate + Oxaloacetate <-> L-aspartate + Prephenate in the cytosol. L-arogenate:2-oxoglutarate aminotransferase (EC 2.6.1.57), encoded by ERR1022475.contigs.RAST.CDS.1922.
- H+ + Prephenate -> CO2 + H2O + keto-phenylpyruvate in the cytosol. prephenate dehydratase (EC 4.2.1.51), encoded by ERR1022475.contigs.RAST.CDS.2608.
- 2-Oxoglutarate + L-phenylalanine <-> L-glutamate + keto-phenylpyruvate in the cytosol. Phenylalanine Transaminase (EC 2.6.1.1, 2.6.1.42, 2.6.1.5, 2.6.1.57, 2.6.1.58, 2.6.1.9), encoded by ERR1022475.contigs.RAST.CDS.1922 or (ERR1022475.contigs.RAST.CDS.1923 and unknown gene).

Genes: ERR1022475.contigs.RAST.CDS.2576, ERR1022475.contigs.RAST.CDS.1925, ERR1022475.contigs.RAST.CDS.3100, ERR1022475.contigs.RAST.CDS.3101, ERR1022475.contigs.RAST.CDS.2599, ERR1022475.contigs.RAST.CDS.1922, ERR1022475.contigs.RAST.CDS.1923, ERR1022475.contigs.RAST.CDS.2608, ERR1022475.contigs.RAST.CDS.2851, ERR1022475.contigs.RAST.CDS.2600, ERR1022475.contigs.RAST.CDS.2596, ERR1022475.contigs.RAST.CDS.3057, ERR1022475.contigs.RAST.CDS.873

Subsystem: Phenylalanine metabolism